L-threonine degradation via oxydo-reductase pathway in Paraplanobispora siamensis

Class: Amino-acid degradation. Proteins placed by automatic annotation (unreviewed entries).

Sub-pathway: glycine from L-threonine
Step 1 of 2: L-threonine 3-dehydrogenase (EC 1.1.1.103). Genes: tdh (Psi01_23810, A0A8J3SBQ9)
  L-threonine + NAD(+) = (2S)-2-amino-3-oxobutanoate + NADH + H(+) [RHEA:13161]
Step 2 of 2: glycine C-acetyltransferase (EC 2.3.1.29). Genes: kbl (Psi01_23820, A0A8J3SF47)
  glycine + acetyl-CoA = (2S)-2-amino-3-oxobutanoate + CoA [RHEA:20736]
